L-methionine biosynthesis via de novo pathway in Fregetta grallaria

Class: Amino-acid biosynthesis. Proteins placed by automatic annotation (unreviewed entries).

Sub-pathway: L-methionine from L-homocysteine (MetH route)
Step 1 of 1: methionine synthase (EC 2.1.1.13). Genes: Mtr_0 (FREGRA_R13902, A0A7L3YU91)
  (6S)-5-methyl-5,6,7,8-tetrahydrofolate + L-homocysteine = (6S)-5,6,7,8-tetrahydrofolate + L-methionine [RHEA:11172]
